# Protein export - Nonlabens tegetincola
KEGG pathway nsd03060
Organism: Nonlabens tegetincola (Prokaryotes > Bacteria > Bacteroidota > Nonlabens)
Genes are placed on KEGG's reference pathway by orthology. The organism may not use every step.
Only part of this genome's gene assignments is listed here.
Class: Genetic Information Processing > Folding, sorting and degradation

Genes
- ffs (BST91_07605): signal recognition particle 4.5S RNA [K01983]
- secA (BST91_02395): preprotein translocase subunit SecA [K03070; EC 7.4.2.8]
- BST91_09260: preprotein translocase subunit SecE [K03073]
- BST91_07250: preprotein translocase subunit SecG [K03075]
- BST91_01890: preprotein translocase subunit SecY [K03076]
- BST91_06770: signal recognition particle protein [K03106; EC 3.6.5.4]
- BST91_08340: signal recognition particle-docking protein FtsY [K03110]
- BST91_08755: preprotein translocase subunit YajC [K03210]
- BST91_08825: protein translocase subunit SecDF [K12257]
